# Rap1 signaling pathway - Phyllostomus hastatus (greater spear-nosed bat)
KEGG pathway phas04015
Organism: Phyllostomus hastatus (greater spear-nosed bat) (Eukaryotes > Animals > Mammals > Chiroptera)
Derived from the reference map by orthology, which does not show that the pathway is active here.
Class: Environmental Information Processing > Signal transduction

Rap1 is a small GTPase that controls diverse processes, such as cell adhesion, cell-cell junction formation and cell polarity. Like all G proteins, Rap1 cycles between an inactive GDP-bound and an active GTP-bound conformation. A variety of extracellular signals control this cycle through the regulation of several unique guanine nucleotide exchange factors (GEFs) and GTPase activating proteins (GAPs). Rap1 plays a dominant role in the control of cell-cell and cell-matrix interactions by regulating the function of integrins and other adhesion molecules in various cell types. Rap1 also regulates MAP kinase (MAPK) activity in a manner highly dependent on the context of cell types.

Interactions and regulation (reference wiring, genes placed by orthology):
- Key: -> activation, -| inhibition, => induced expression, =| repressed expression, --- binding, -+- dissociation, ..> indirect effect, -/- lost interaction, ... state change.
- DRD2/CNR1 -> GNAI3 group (GNAI3, GNAI1, GNAI2, GNAO1)
- Calcium cation --- CALM1 group (CALM1, CALML4, CALM2, CALM3, CALML3, CALML6, 123821009 [CALM], 123831240 [CALM])
- CALM1 group -> ADCY1 group (ADCY1, ADCY2, ADCY3, ADCY4, ADCY5, ADCY6, ADCY7, ADCY8, ADCY9)
- ADCY1 group -> 3',5'-Cyclic AMP
- 3',5'-Cyclic AMP -> RAPGEF3/RAPGEF4
- RAPGEF3/RAPGEF4 -> RAP1A/RAP1B
- MRAS -| RAPGEF5
- RAPGEF5 -> RAP1A/RAP1B
- GDP --- RAP1A/RAP1B
- DOCK4 -> RAP1A/RAP1B
- RAP1GAP -> RAP1A/RAP1B
- RAP1A/RAP1B -> APBB1IP; ARAP3; the complex of SRC + FARP2; the complex of VAV3/VAV1/VAV2 + TIAM1; AFDN; KRIT1; RGS14; RASSF5; PRKD3/PRKD1/PRKD2; BRAF; MAP2K3/MAP2K6; PIK3CA group (PIK3CA, PIK3CB, PIK3CD, PIK3R1, PIK3R2, 123832298 [PIK3R1_2_3]); PLCE1
- RAP1A/RAP1B -| ID1; RALGDS
- RALGDS -> RALA/RALB/123806644 [RALA]; RAC1/RAC2/RAC3
- ID1 -| THBS1
- ARAP3 -> RHOA/123824520 [RHOA]
- RHOA/123824520 [RHOA] -> ACTB/ACTG1
- APBB1IP -> TLN2/TLN1; PFN1 group (PFN1, PFN4, PFN3, PFN2); VASP/ENAH/EVL
- TLN2/TLN1 -> ITGA2B/ITGB3
- VASP/ENAH/EVL -> ACTB/ACTG1
- PFN1 group -> ACTB/ACTG1
- the complex of SRC + FARP2 -> CDC42
- CDC42 -> ACTB/ACTG1; the complex of PRKCZ/PRKCI + PARD6A/PARD6B/PARD6G + PARD3
- RASSF5 -> ITGAL group (ITGAL, ITGAM, ITGB2, ITGB1)
- RGS14 -> ITGAL group
- KRIT1 -> CTNNB1
- CTNNB1 -> CDH1
- AFDN -> CTNND1
- AFDN -| SIPA1
- SIPA1 -> RAP1A/RAP1B
- CTNND1 -> CDH1
- the complex of VAV3/VAV1/VAV2 + TIAM1 -> RAC1/RAC2/RAC3
- RAC1/RAC2/RAC3 -> the complex of PRKCZ/PRKCI + PARD6A/PARD6B/PARD6G + PARD3
- PIK3CA group -> AKT1/AKT2/AKT3
- MAP2K3/MAP2K6 -> MAPK12 group (MAPK12, MAPK11, MAPK13, MAPK14)
- BRAF -> MAP2K1/MAP2K2
- MAP2K1/MAP2K2 -> MAPK1/MAPK3 (phosphorylation)
- PRKD3/PRKD1/PRKD2 -> ITGAL group
- F2R group (F2R, F2RL3, P2RY1, LPAR1, LPAR2, LPAR3, LPAR5, ADORA2A, ADORA2B, 123824324 [LPAR4]) -> GNAS/123815116 [GNAS]; 123819693 [GNAQ]
- 123819693 [GNAQ] -> PLCB2 group (PLCB2, PLCB1, PLCB4, PLCB3)
- PLCB2 group -> Diacylglycerol; Calcium cation
- Calcium cation -> RASGRP2
- RASGRP2 -> RAP1A/RAP1B
- Diacylglycerol -> RASGRP3
- RASGRP3 -> RAP1A/RAP1B
- GNAS/123815116 [GNAS] -> ADCY1 group
- SIPA1L1 -> RAP1A/RAP1B
- SIPA1L2 -> RAP1A/RAP1B
- EGF group (EGF, FGF1, FGF2, FGF20, FGF7, FGF18, FGF6, FGF22, FGF10, FGF9, FGF16, FGF17, FGF8, FGF3, FGF4, FGF5, FGF19, FGF21, FGF23, NGF, INS, IGF1, PDGFA, PDGFB, PDGFD, PDGFC, CSF1, KITLG, VEGFA, VEGFB, PGF, VEGFC, VEGFD, HGF, ANGPT1, ANGPT2, ANGPT4, EFNA4, EFNA3, EFNA1, EFNA2, EFNA5) -> EGFR group (EGFR, FGFR1, FGFR2, FGFR3, FGFR4, NGFR, INSR, IGF1R, PDGFRA, PDGFRB, CSF1R, KIT, FLT1, FLT4, KDR, MET, TEK, EPHA2)
- EGFR group -> PLCB2 group; CRKL/CRK
- CRKL/CRK -> RAPGEF1
- RAPGEF1 -> RAP1A/RAP1B
- CDH1 -> RAPGEF1
- BCAR1 -> CRKL/CRK
- 123816833 [TRAV] -> LAT
- LAT -> the complex of LCP2 + FYB1 + SKAP1
- CTNNB1 -> MAGI1/MAGI2/MAGI3
- MAGI1/MAGI2/MAGI3 -> RAPGEF2/RAPGEF6
- RAPGEF2/RAPGEF6 -> RAP1A/RAP1B
- PLCG1 -> Diacylglycerol; Calcium cation
- Diacylglycerol -> PRKCA/PRKCB/PRKCG
- PRKCA/PRKCB/PRKCG -> PRKD3/PRKD1/PRKD2
- PRKD3/PRKD1/PRKD2 -> RAP1A/RAP1B
- the complex of LCP2 + SKAP1 -> RAP1A/RAP1B
- GTP --- RAP1A/RAP1B
- HRAS group (HRAS, KRAS, NRAS, RRAS) -> BRAF; RAF1; PLCE1
- HRAS group --- GTP
- RAF1 -> MAP2K1/MAP2K2

Genes:
- MAGI3 (123804321): membrane-associated guanylate kinase, WW and PDZ domain-containing protein 3 isoform X1 [K06112]
- GNAI3 (123804401): guanine nucleotide-binding protein G(i) subunit alpha-3 [K04630]
- VAV3 (123804403): guanine nucleotide exchange factor VAV3 isoform X1 [K05730]
- NRAS (123804414): GTPase NRas [K07828]
- EFNA4 (123804470): ephrin-A4 isoform X1 [K05462]
- EFNA3 (123804521): ephrin-A3 isoform X1 [K05462]
- NGF (123804625): beta-nerve growth factor [K02582]
- RAP1A (123804635): ras-related protein Rap-1A [K04353]
- CSF1 (123804682): macrophage colony-stimulating factor 1 isoform X1 [K05453]
- EFNA1 (123804847): ephrin-A1 [K05462]
- RAPGEF4 (123805328): rap guanine nucleotide exchange factor 4 isoform X1 [K04351]
- PDGFD (123805628): platelet-derived growth factor D isoform X1 [K05450]
- ADCY7 (123805699): adenylate cyclase type 7 isoform X1 [K08047; EC 4.6.1.1]
- GNAO1 (123805731): guanine nucleotide-binding protein G(o) subunit alpha isoform X1 [K04534]
- BCAR1 (123805863): breast cancer anti-estrogen resistance protein 1 isoform X1 [K05726]
- CDH1 (123805903): cadherin-1 [K05689]
- PARD6A (123805953): partitioning defective 6 homolog alpha [K06093]
- MAPK1 (123806569): mitogen-activated protein kinase 1 [K04371; EC 2.7.11.24]
- CRKL (123806597): crk-like protein isoform X1 [K04438]
- 123806644: ras-related protein Ral-A-like [K07834]
- ADORA2A (123806670): adenosine receptor A2a [K04266]
- PARD3 (123806690): partitioning defective 3 homolog isoform X1 [K04237]
- ITGB1 (123806803): integrin beta-1 isoform X1 [K05719]
- EGF (123806865): pro-epidermal growth factor isoform X1 [K04357]
- ADCY9 (123807136): adenylate cyclase type 9 [K08049; EC 4.6.1.1]
- HRAS (123807317): GTPase HRas isoform X1 [K02833]
- INS (123807354): insulin isoform X1 [K04526]
- ACTB (123807437): actin, cytoplasmic 1 [K05692]
- FGFR1 (123807471): fibroblast growth factor receptor 1 isoform X1 [K04362; EC 2.7.10.1]
- ANGPT2 (123807479): angiopoietin-2 isoform X1 [K05466]
- VEGFC (123807508): vascular endothelial growth factor C isoform X1 [K05449]
- PDGFRB (123807517): platelet-derived growth factor receptor beta [K05089; EC 2.7.10.1]
- FGF20 (123807646): fibroblast growth factor 20 [K04358]
- EVL (123807861): ena/VASP-like protein isoform X1 [K23487]
- TLN2 (123807969): talin-2 isoform X1 [K06271]
- CALM1 (123808002): calmodulin-1 [K02183]
- SIPA1L1 (123808012): signal-induced proliferation-associated 1-like protein 1 isoform X1 [K17701]
- CALML4 (123808036): calmodulin-like protein 4 isoform X1 [K02183]
- FGF7 (123808069): fibroblast growth factor 7 [K04358]
- MAP2K1 (123808110): dual specificity mitogen-activated protein kinase kinase 1 isoform X1 [K04368; EC 2.7.12.2]
- THBS1 (123808233): thrombospondin-1 [K16857]
- RAPGEF6 (123808250): rap guanine nucleotide exchange factor 6 isoform X1 [K08020]
- PGF (123808460): placenta growth factor isoform X1 [K16859]
- LCP2 (123808561): lymphocyte cytosolic protein 2 isoform X1 [K07361]
- AKT1 (123808608): RAC-alpha serine/threonine-protein kinase [K04456; EC 2.7.11.1]
- PLCB2 (123808665): 1-phosphatidylinositol 4,5-bisphosphate phosphodiesterase beta-2 isoform X1 [K05858; EC 3.1.4.11]
- RGS14 (123808850): regulator of G-protein signaling 14 isoform X1 [K17706]
- PFN1 (123809269): profilin-1 [K05759]
- ADORA2B (123809296): adenosine receptor A2b [K04267]
- MAP2K3 (123809430): dual specificity mitogen-activated protein kinase kinase 3 isoform X1 [K04432; EC 2.7.12.2]
- IGF1R (123809769): insulin-like growth factor 1 receptor isoform X1 [K05087; EC 2.7.10.1]
- ARAP3 (123809987): arf-GAP with Rho-GAP domain, ANK repeat and PH domain-containing protein 3 isoform X1 [K12490]
- RALB (123810291): ras-related protein Ral-B [K07835]
- RAC1 (123810462): ras-related C3 botulinum toxin substrate 1 [K04392]
- IGF1 (123810596): insulin-like growth factor I isoform X1 [K05459]
- PDGFA (123810721): platelet-derived growth factor subunit A isoform X1 [K04359]
- LPAR5 (123810728): lysophosphatidic acid receptor 5 [K08390]
- FGF1 (123810790): fibroblast growth factor 1 [K18496]
- FGF18 (123810976): fibroblast growth factor 18 [K04358]
- PFN4 (123811026): profilin-4 [K05759]
- KRIT1 (123811105): krev interaction trapped protein 1 [K17705]
- PRKD3 (123811114): serine/threonine-protein kinase D3 [K06070; EC 2.7.11.13]
- EGFR (123811124): epidermal growth factor receptor isoform X1 [K04361; EC 2.7.10.1]
- FLT4 (123811159): vascular endothelial growth factor receptor 3 isoform X1 [K05097; EC 2.7.10.1]
- INSR (123811181): insulin receptor isoform X1 [K04527; EC 2.7.10.1]
- FGFR4 (123811430): fibroblast growth factor receptor 4 isoform X1 [K05095; EC 2.7.10.1]
- MAGI2 (123811435): membrane-associated guanylate kinase, WW and PDZ domain-containing protein 2 isoform X1 [K05629]
- DOCK4 (123811439): dedicator of cytokinesis protein 4 isoform X1 [K17697]
- ADCY1 (123811468): adenylate cyclase type 1 isoform X1 [K08041; EC 4.6.1.1]
- RAPGEF5 (123811479): rap guanine nucleotide exchange factor 5 [K08019]
- HGF (123811490): hepatocyte growth factor isoform X1 [K05460]
- RASGRP3 (123811574): ras guanyl-releasing protein 3 isoform X1 [K12362]
- CALM2 (123811737): calmodulin-2 [K02183]
- GNAI1 (123811789): guanine nucleotide-binding protein G(i) subunit alpha-1 [K04630]
- RALA (123811958): ras-related protein Ral-A [K07834]
- KRAS (123812406): GTPase KRas isoform X1 [K07827]
- RAPGEF3 (123812417): rap guanine nucleotide exchange factor 3 isoform X1 [K08014]
- RAP1B (123812719): ras-related protein Rap-1b [K07836]
- ADCY6 (123812947): adenylate cyclase type 6 [K08046; EC 4.6.1.1]
- GRIN2B (123813112): glutamate receptor ionotropic, NMDA 2B [K05210]
- PFN3 (123813236): profilin-3 [K05759]
- CSF1R (123813249): macrophage colony-stimulating factor 1 receptor isoform X1 [K05090; EC 2.7.10.1]
- FGF23 (123813509): fibroblast growth factor 23 [K22428]
- FGF6 (123813510): fibroblast growth factor 6 [K04358]
- KITLG (123813523): kit ligand isoform X1 [K05461]
- MAP2K2 (123813640): dual specificity mitogen-activated protein kinase kinase 2 [K04369; EC 2.7.12.2]
- FGF2 (123813667): fibroblast growth factor 2 [K18497]
- RAPGEF2 (123813684): rap guanine nucleotide exchange factor 2 isoform X1 [K08018]
- FGF22 (123813920): LOW QUALITY PROTEIN: fibroblast growth factor 22 [K04358]
- PDGFC (123814141): platelet-derived growth factor C [K05450]
- VAV1 (123814146): proto-oncogene vav isoform X1 [K05730]
- EFNA2 (123814206): ephrin-A2 isoform X1 [K05462]
- MAGI1 (123814354): membrane-associated guanylate kinase, WW and PDZ domain-containing protein 1 isoform X1 [K05631]
- RAF1 (123814364): RAF proto-oncogene serine/threonine-protein kinase isoform X1 [K04366; EC 2.7.11.1]
- ANGPT4 (123814659): angiopoietin-4 isoform X1 [K05467]
- PLCB1 (123814755): 1-phosphatidylinositol 4,5-bisphosphate phosphodiesterase beta-1 isoform X1 [K05858; EC 3.1.4.11]
- PLCG1 (123814793): 1-phosphatidylinositol 4,5-bisphosphate phosphodiesterase gamma-1 isoform X1 [K01116; EC 3.1.4.11]
- SRC (123814829): proto-oncogene tyrosine-protein kinase Src isoform X1 [K05704; EC 2.7.10.2]
- PARD6B (123814902): partitioning defective 6 homolog beta [K06093]
- ID1 (123814905): DNA-binding protein inhibitor ID-1 [K04680]
- PLCB4 (123814917): 1-phosphatidylinositol 4,5-bisphosphate phosphodiesterase beta-4 isoform X1 [K05858; EC 3.1.4.11]
- 123815116: guanine nucleotide-binding protein G(s) subunit alpha [K04632]
- GNAS (123815292): guanine nucleotide-binding protein G(s) subunit alpha isoforms XLas isoform X1 [K04632]
- GRIN2A (123815475): glutamate receptor ionotropic, NMDA 2A [K05209]
- PDGFRA (123815579): platelet-derived growth factor receptor alpha isoform X1 [K04363; EC 2.7.10.1]
- FGFR3 (123815667): fibroblast growth factor receptor 3 isoform X1 [K05094; EC 2.7.10.1]
- KDR (123815784): vascular endothelial growth factor receptor 2 [K05098; EC 2.7.10.1]
- KIT (123815790): mast/stem cell growth factor receptor Kit isoform X1 [K05091; EC 2.7.10.1]
- MAPK12 (123816206): mitogen-activated protein kinase 12 [K04441; EC 2.7.11.24]
- PDGFB (123816209): platelet-derived growth factor subunit B [K17386]
- RAC2 (123816243): ras-related C3 botulinum toxin substrate 2 [K07860]
- MAPK11 (123816247): mitogen-activated protein kinase 11 isoform X1 [K04441; EC 2.7.11.24]
- LPAR3 (123816484): lysophosphatidic acid receptor 3 [K04294]
- 123816833: T cell receptor alpha chain V region [K10784]
- ACTG1 (123816905): actin, cytoplasmic 2 [K05692]
- MAP2K6 (123817154): dual specificity mitogen-activated protein kinase kinase 6 isoform X1 [K04433; EC 2.7.12.2]
- ITGA2B (123817155): integrin alpha-IIb [K06476]
- ITGB3 (123817163): integrin beta-3 [K06493]
- SKAP1 (123817226): src kinase-associated phosphoprotein 1 [K17699]
- NGFR (123817259): tumor necrosis factor receptor superfamily member 16 [K02583]
- CRK (123817321): adapter molecule crk isoform X1 [K04438]
- RAC3 (123817374): ras-related C3 botulinum toxin substrate 3 isoform X1 [K07861]
- PRKCA (123817558): protein kinase C alpha type [K02677; EC 2.7.11.13]
- EFNA5 (123818097): ephrin-A5 isoform X1 [K05462]
- FGF10 (123819554): fibroblast growth factor 10 [K04358]
- TLN1 (123819664): talin-1 isoform X1 [K06271]
- 123819693: guanine nucleotide-binding protein G(q) subunit alpha [K04634]
- DRD2 (123819804): D(2) dopamine receptor isoform X1 [K04145]
- TEK (123820012): angiopoietin-1 receptor isoform X1 [K05121; EC 2.7.10.1]
- LPAR1 (123820165): lysophosphatidic acid receptor 1 [K04289]
- PRKD1 (123820441): serine/threonine-protein kinase D1 isoform X1 [K06070; EC 2.7.11.13]
- ADCY4 (123820487): adenylate cyclase type 4 isoform X1 [K08044; EC 4.6.1.1]
- RASSF5 (123820624): ras association domain-containing protein 5 isoform X1 [K08015]
- 123821009: calmodulin-1-like [K02183]
- VEGFA (123821417): vascular endothelial growth factor A [K05448]
- AFDN (123821913): afadin isoform X1 [K05702]
- CNR1 (123822257): cannabinoid receptor 1 [K04277]
- MAPK13 (123822258): mitogen-activated protein kinase 13 [K04441; EC 2.7.11.24]
- MAPK14 (123822259): mitogen-activated protein kinase 14 isoform X1 [K04441; EC 2.7.11.24]
- ADCY3 (123822448): adenylate cyclase type 3 isoform X1 [K08043; EC 4.6.1.1]
- FLT1 (123822657): vascular endothelial growth factor receptor 1 [K05096; EC 2.7.10.1]
- FGF9 (123822789): fibroblast growth factor 9 [K04358]
- VASP (123822970): vasodilator-stimulated phosphoprotein isoform X1 [K06274]
- CALM3 (123823025): calmodulin-3 [K02183]
- PRKD2 (123823043): serine/threonine-protein kinase D2 [K06070; EC 2.7.11.13]
- FARP2 (123823199): FERM, ARHGEF and pleckstrin domain-containing protein 2 isoform X1 [K06082]
- GRIN1 (123823352): glutamate receptor ionotropic, NMDA 1 isoform X1 [K05208]
- RAPGEF1 (123823357): rap guanine nucleotide exchange factor 1 isoform X1 [K06277]
- VAV2 (123823384): guanine nucleotide exchange factor VAV2 isoform X1 [K05730]
- RALGDS (123823464): ral guanine nucleotide dissociation stimulator isoform X1 [K08732]
- SIPA1L3 (123823646): signal-induced proliferation-associated 1-like protein 3 [K17703]
- AKT2 (123823743): RAC-beta serine/threonine-protein kinase [K04456; EC 2.7.11.1]
- PRKCG (123824140): protein kinase C gamma type [K19663; EC 2.7.11.13]
- 123824324: lysophosphatidic acid receptor 4 [K04275]
- FGF16 (123824352): fibroblast growth factor 16 [K04358]
- MET (123824375): hepatocyte growth factor receptor isoform X1 [K05099; EC 2.7.10.1]
- 123824520: transforming protein RhoA-like isoform X1 [K04513]
- PIK3R1 (123824527): phosphatidylinositol 3-kinase regulatory subunit alpha isoform X1 [K02649]
- FYB1 (123824858): FYN-binding protein 1 isoform X1 [K17698]
- F2R (123824873): proteinase-activated receptor 1 [K03914]
- ADCY2 (123824963): adenylate cyclase type 2 [K08042; EC 4.6.1.1]
- PRKCB (123825494): protein kinase C beta type isoform X1 [K19662; EC 2.7.11.13]
- ITGAM (123825513): integrin alpha-M isoform X1 [K06461]
- MAPK3 (123825523): mitogen-activated protein kinase 3 [K04371; EC 2.7.11.24]
- ITGAL (123825537): integrin alpha-L isoform X1 [K05718]
- LAT (123825544): linker for activation of T-cells family member 1 isoform X1 [K07362]
- PARD6G (123826438): partitioning defective 6 homolog gamma [K06093]
- PIK3CA (123826750): phosphatidylinositol 4,5-bisphosphate 3-kinase catalytic subunit alpha isoform [K00922; EC 2.7.1.153]
- ADCY5 (123826843): adenylate cyclase type 5 isoform X1 [K08045; EC 4.6.1.1]
- PRKCI (123827105): protein kinase C iota type [K06069; EC 2.7.11.13]
- P2RY1 (123827118): P2Y purinoceptor 1 [K04270]
- PFN2 (123827292): profilin-2 isoform X1 [K05759]
- TIAM1 (123827960): rho guanine nucleotide exchange factor TIAM1 isoform X1 [K05731]
- ITGB2 (123828067): integrin beta-2 [K06464]
- PIK3R2 (123828291): phosphatidylinositol 3-kinase regulatory subunit beta [K02649]
- FGF17 (123828462): fibroblast growth factor 17 isoform X1 [K04358]
- F2RL3 (123828482): proteinase-activated receptor 4 [K04236]
- LPAR2 (123828624): lysophosphatidic acid receptor 2 [K04291]
- FGFR2 (123828714): fibroblast growth factor receptor 2 isoform X1 [K05093; EC 2.7.10.1]
- PLCE1 (123828777): 1-phosphatidylinositol 4,5-bisphosphate phosphodiesterase epsilon-1 isoform X1 [K05860; EC 3.1.4.11]
- FGF8 (123828974): fibroblast growth factor 8 isoform X1 [K04358]
- FGF3 (123829212): fibroblast growth factor 3 [K04358]
- FGF19 (123829213): fibroblast growth factor 19 [K22603]
- RASGRP2 (123829277): RAS guanyl-releasing protein 2 isoform X1 [K12361]
- SIPA1 (123829326): signal-induced proliferation-associated protein 1 [K08013]
- PLCB3 (123829335): 1-phosphatidylinositol 4,5-bisphosphate phosphodiesterase beta-3 [K05858; EC 3.1.4.11]
- VEGFB (123829410): vascular endothelial growth factor B isoform X1 [K16858]
- FGF4 (123829593): fibroblast growth factor 4 [K04358]
- BRAF (123829653): serine/threonine-protein kinase B-raf isoform X1 [K04365; EC 2.7.11.1]
- VEGFD (123830134): vascular endothelial growth factor D isoform X1 [K05449]
- FGF21 (123830210): fibroblast growth factor 21 isoform X1 [K22429]
- RRAS (123830304): ras-related protein R-Ras [K07829]
- RHOA (123830380): transforming protein RhoA [K04513]
- CTNNB1 (123830473): catenin beta-1 [K02105]
- PIK3CB (123830565): phosphatidylinositol 4,5-bisphosphate 3-kinase catalytic subunit beta isoform isoform X1 [K00922; EC 2.7.1.153]
- GNAI2 (123830671): guanine nucleotide-binding protein G(i) subunit alpha-2 [K04630]
- MRAS (123830760): ras-related protein M-Ras [K07831]
- CALML3 (123831226): calmodulin-like protein 3 [K02183]
- 123831240: calmodulin-like [K02183]
- FGF5 (123831289): fibroblast growth factor 5 [K04358]
- APBB1IP (123831350): amyloid beta A4 precursor protein-binding family B member 1-interacting protein [K17704]
- CTNND1 (123831525): catenin delta-1 isoform X1 [K05690]
- EPHA2 (123831625): ephrin type-A receptor 2 [K05103; EC 2.7.10.1]
- RAP1GAP (123831736): RAP1 GTPase activating protein 1 [K17700]
- CDC42 (123831835): cell division control protein 42 homolog isoform X1 [K04393]
- CALML6 (123831845): calmodulin-like protein 6 isoform X1 [K02183]
- PIK3CD (123831922): phosphatidylinositol 4,5-bisphosphate 3-kinase catalytic subunit delta isoform isoform X1 [K00922; EC 2.7.1.153]
- PRKCZ (123831995): protein kinase C zeta type isoform X1 [K18952; EC 2.7.11.13]
- SIPA1L2 (123832057): signal-induced proliferation-associated 1-like protein 2 isoform X1 [K17702]
- AKT3 (123832297): RAC-gamma serine/threonine-protein kinase [K04456; EC 2.7.11.1]
- 123832298: phosphatidylinositol 3-kinase regulatory subunit gamma isoform X1 [K02649]
- ENAH (123832777): LOW QUALITY PROTEIN: protein enabled homolog [K05746]
- ADCY8 (123833093): adenylate cyclase type 8 [K08048; EC 4.6.1.1]
- ANGPT1 (123833335): angiopoietin-1 isoform X1 [K05465]

Compounds on the reference map, across all species:
GDP; GTP; Calcium cation; Diacylglycerol; 3',5'-Cyclic AMP

Related pathways:
- MAPK signaling pathway; Ras signaling pathway; Calcium signaling pathway; PI3K-Akt signaling pathway; Focal adhesion; Adherens junction; T cell receptor signaling pathway; Regulation of actin cytoskeleton
